Gene list: ARID
Species: Glycine max
Database: PlantGSEA
Description: ARID Transcription Factor Gene Family

Genes (22):
Glyma01g36040 Glyma01g42890 Glyma04g01560 Glyma04g02210 Glyma04g12530 Glyma05g10630 Glyma06g01640 Glyma06g48010 Glyma07g05050 Glyma07g07530 Glyma08g01950 Glyma09g08690 Glyma09g32820 Glyma09g39360 Glyma10g44040 Glyma11g09370 Glyma12g24780 Glyma15g20380 Glyma16g01560 Glyma16g21840 Glyma18g46950 Glyma20g38760
